A KEGG organism pathway
Organism: Polynucleobacter tropicus (Prokaryotes > Bacteria > Betaproteobacteria > Polynucleobacter)
Genes are placed on KEGG's reference pathway by orthology. The organism may not use every step.

[Reaction sequence 1 (genes listed for only part of it)]
1. Acetyl-CoA <=> Acetoacetyl-CoA. 2 Acetyl-CoA <=> CoA + Acetoacetyl-CoA (R00238, EC 2.3.1.9). Catalysed by acetyl-CoA C-acetyltransferase: DCO17_05440, DCO17_07800.
2. Acetoacetyl-CoA + Acetyl-CoA => (S)-3-Hydroxy-3-methylglutaryl-CoA. Reaction R01978. No gene is listed for this step.
3. (S)-3-Hydroxy-3-methylglutaryl-CoA => Acetoacetate + Acetyl-CoA. (S)-3-Hydroxy-3-methylglutaryl-CoA <=> Acetyl-CoA + Acetoacetate (R01360, EC 4.1.3.4). Catalysed by hydroxymethylglutaryl-CoA lyase: DCO17_06855, DCO17_08160.
4. Acetoacetate <=> (R)-3-Hydroxybutanoate. (R)-3-Hydroxybutanoate + NAD+ <=> Acetoacetate + NADH + H+ (R01361, EC 1.1.1.30). Catalysed by 3-hydroxybutyrate dehydrogenase: DCO17_07250.
5. From the product of step 3: Acetoacetate => Acetone. Reaction R01366. No gene is listed for this step.

[Further reactions]
- Succinate semialdehyde => Succinate. Succinate semialdehyde + NAD+ + H2O <=> Succinate + NADH + H+ (R00713, EC 1.2.1.16). Catalysed by succinate-semialdehyde dehydrogenase / glutarate-semialdehyde dehydrogenase: DCO17_01350.
- Succinate semialdehyde => Succinate. Succinate semialdehyde + NADP+ + H2O <=> Succinate + NADPH + H+ (R00714, EC 1.2.1.16, 1.2.1.79). Catalysed by succinate-semialdehyde dehydrogenase / glutarate-semialdehyde dehydrogenase: DCO17_01350.
- Acetoacetate <=> Acetoacetyl-CoA. Succinyl-CoA + Acetoacetate <=> Succinate + Acetoacetyl-CoA (R00410, EC 2.8.3.5). Catalysed by 3-oxoacid CoA-transferase subunit A: DCO17_05915; 3-oxoacid CoA-transferase subunit B: DCO17_05910.
- Succinate <=> Fumarate. Quinone + Succinate <=> Hydroquinone + Fumarate (R02164, EC 1.3.5.1). Catalysed by succinate dehydrogenase flavoprotein subunit: DCO17_06160; succinate dehydrogenase iron-sulfur subunit: sdhB (DCO17_06155); succinate dehydrogenase cytochrome b subunit: sdhC (DCO17_06170); succinate dehydrogenase membrane anchor subunit: sdhD (DCO17_06165).
- (R)-Malate <=> Pyruvate. (R)-Malate + NAD+ <=> Pyruvate + CO2 + NADH + H+ (R00215, EC 1.1.1.83). Catalysed by tartrate dehydrogenase/decarboxylase / D-malate dehydrogenase: DCO17_04870.
- Pyruvate => (S)-2-Acetolactate. (S)-2-Acetolactate + CO2 <=> 2 Pyruvate (R00226, EC 2.2.1.6). Catalysed by acetolactate synthase I/II/III large subunit: DCO17_04705, DCO17_05640; acetolactate synthase I/III small subunit: DCO17_04710.
- Crotonoyl-CoA <=> (S)-3-Hydroxybutanoyl-CoA. (S)-3-Hydroxybutanoyl-CoA <=> Crotonoyl-CoA + H2O (R03026, EC 4.2.1.17). Catalysed by enoyl-CoA hydratase: DCO17_00790.
- (S)-3-Hydroxybutanoyl-CoA <=> Acetoacetyl-CoA. (S)-3-Hydroxybutanoyl-CoA + NAD+ <=> Acetoacetyl-CoA + NADH + H+ (R01975, EC 1.1.1.35). Catalysed by 3-hydroxyacyl-CoA dehydrogenase: DCO17_06795.
- (S)-3-Hydroxybutanoyl-CoA <=> Acetoacetyl-CoA. (S)-3-Hydroxybutanoyl-CoA + NADP+ <=> Acetoacetyl-CoA + NADPH + H+ (R01976, EC 1.1.1.157). Catalysed by 3-hydroxybutyryl-CoA dehydrogenase: DCO17_02355, DCO17_06210.
- (R)-3-Hydroxybutanoyl-CoA <=> Acetoacetyl-CoA. (R)-3-Hydroxybutanoyl-CoA + NADP+ <=> Acetoacetyl-CoA + NADPH + H+ (R01977, EC 1.1.1.36). Catalysed by acetoacetyl-CoA reductase: DCO17_05455.
- (R)-3-Hydroxybutanoyl-CoA <=> Poly-beta-hydroxybutyrate. n (R)-3-Hydroxybutanoyl-CoA <=> Poly-beta-hydroxybutyrate + n CoA (R04254, EC 2.3.1.304). Catalysed by poly[(R)-3-hydroxyalkanoate] polymerase subunit PhaC: DCO17_05460.
- Poly-beta-hydroxybutyrate <=> (R)-3-((R)-3-Hydroxybutanoyloxy)butanoate. Poly-beta-hydroxybutyrate + H2O <=> Poly[(R)-3-hydroxybutanoate]x + (R)-3-((R)-3-Hydroxybutanoyloxy)butanoate (R05118, EC 3.1.1.75). Catalysed by poly(3-hydroxybutyrate) depolymerase: DCO17_03490, DCO17_07775.

Name of this pathway: Butanoate metabolism - Polynucleobacter tropicus
KEGG pathway ptrp00650
Class: Metabolism > Carbohydrate metabolism
